One subsystem of EMBL GEMs Bacillus lentus NBRC 16444, a genome-scale metabolic model of Bacillus lentus NBRC 16444: 70 reactions and 3 genes.
The model file names no subsystems; reactions are grouped by the subsystem or pathway that their identifiers have in BiGG, VMH, KEGG or MetaCyc, so a group may be only a fragment of its pathway.

1. LalaDgluMdap (tripeptide) transport via diffusion (extracellular to periplasm)
   L-alanine-D-glutamate-meso-2,6-diaminoheptanedioate [extracellular space] ⇌ L-alanine-D-glutamate-meso-2,6-diaminoheptanedioate [periplasm]

2. Acetate transport via diffusion (extracellular to periplasm)
   Acetate [extracellular space] ⇌ Acetate [periplasm]
   Genes: WP_066136714.1

3. GlcNAc-anhMurNAc transport via diffusion (extracellular to periplasm)
   N-Acetyl-D-glucosamine(anhydrous)N-Acetylmuramic acid [extracellular space] ⇌ N-Acetyl-D-glucosamine(anhydrous)N-Acetylmuramic acid [periplasm]

4. L-arabinose transport via diffusion (extracellular to periplasm)
   L-Arabinose [extracellular space] ⇌ L-Arabinose [periplasm]

5. L-arginine transport via diffusion (extracellular to periplasm)
   L-Arginine [extracellular space] ⇌ L-Arginine [periplasm]

6. L-aspartate transport via diffusion (extracellular to periplasm)
   L-Aspartate [extracellular space] ⇌ L-Aspartate [periplasm]

7. Butyrate transport via diffusion (extracellular to periplasm)
   Butyrate (n-C4:0) [extracellular space] ⇌ Butyrate (n-C4:0) [periplasm]
   Genes: WP_066136714.1

8. Calcium (Ca+2) transport via diffusion (extracellular to periplasm), EC 3.6.3.8
   Calcium [extracellular space] ⇌ Calcium [periplasm]
   Genes: WP_066136714.1

9. Cadmium (Cd+2) transport via diffusion (extracellular to periplasm)
   Cadmium [extracellular space] ⇌ Cadmium [periplasm]
   Genes: WP_066136714.1

10. Choline transport via diffusion (extracellular to periplasm)
   Choline [extracellular space] ⇌ Choline [periplasm]

11. Cellobiose transport transport via diffusion extracellular to periplasm
   Cellobiose [extracellular space] ⇌ Cellobiose [periplasm]
   Genes: WP_066146551.1

12. Cellobiose transport via permease
   Cellobiose [periplasm] → Cellobiose [cytosol]

13. Chloride (Cl-1) transport via diffusion (extracellular to periplasm)
   Chloride [extracellular space] ⇌ Chloride [periplasm]
   Genes: WP_066136714.1

14. CO2 transport via diffusion (extracellular to periplasm)
   CO2 [extracellular space] ⇌ CO2 [periplasm]
   Genes: WP_066136714.1

15. Cobalt (Co+2) transport via diffusion (extracellular to periplasm)
   Co2+ [extracellular space] ⇌ Co2+ [periplasm]
   Genes: WP_066136714.1

16. L-carnitine transport via diffusion (extracellular to periplasm)
   L-Carnitine [extracellular space] ⇌ L-Carnitine [periplasm]

17. Copper (Cu+2) transport via diffusion (extracellular to periplasm)
   Cu2+ [extracellular space] ⇌ Cu2+ [periplasm]
   Genes: WP_066136714.1

18. Copper (Cu+1) transport via diffusion (extracellular to periplasm)
   Cu+ [extracellular space] ⇌ Cu+ [periplasm]
   Genes: WP_066136714.1

19. D-Alanine transport via diffusion (extracellular to periplasm)
   D-Alanine [extracellular space] ⇌ D-Alanine [periplasm]

20. D-arabinose transport via diffusion (extracellular to periplasm)
   D Arabinose [extracellular space] ⇌ D Arabinose [periplasm]
   Genes: WP_066146551.1

21. Ethanesulfonate transport via diffusion (extracellular to periplasm)
   Ethanesulfonate [extracellular space] ⇌ Ethanesulfonate [periplasm]
   Genes: WP_066136714.1

22. Ethanol transport via diffusion (extracellular to periplasm)
   Ethanol [extracellular space] ⇌ Ethanol [periplasm]
   Genes: WP_066136714.1

23. Iron (II) transport via diffusion (extracellular to periplasm)
   Fe2+ [extracellular space] ⇌ Fe2+ [periplasm]
   Genes: WP_066136714.1

24. Iron (III) transport via diffusion (extracellular to periplasm)
   Fe3+ [extracellular space] ⇌ Fe3+ [periplasm]
   Genes: WP_066136714.1

25. Formate transport via diffusion (extracellular to periplasm)
   Formate [extracellular space] ⇌ Formate [periplasm]
   Genes: WP_066136714.1

26. D-fructose transport via diffusion (extracellular to periplasm)
   D-Fructose [extracellular space] ⇌ D-Fructose [periplasm]

27. D-galactose transport via diffusion (extracellular to periplasm)
   D-Galactose [extracellular space] ⇌ D-Galactose [periplasm]

28. D-galacturonate transport via diffusion (extracellular to periplasm)
   D-Galacturonate [extracellular space] ⇌ D-Galacturonate [periplasm]
   Genes: WP_066136714.1

29. Glucose transport via diffusion (extracellular to periplasm)
   D-Glucose [extracellular space] ⇌ D-Glucose [periplasm]

30. D-glucuronat transport via diffusion (extracellular to periplasm)
   D-Glucuronate [extracellular space] ⇌ D-Glucuronate [periplasm]
   Genes: WP_066136714.1

31. Glycerol transport via diffusion (extracellular to periplasm)
   Glycerol [extracellular space] ⇌ Glycerol [periplasm]
   Genes: WP_066136714.1

32. H2O transport via diffusion (extracellular to periplasm)
   H2O [extracellular space] ⇌ H2O [periplasm]
   Genes: WP_066136714.1 (can also be spontaneous)

33. Hydrogen transport via diffusion (extracellular to periplasm)
   H2 [extracellular space] ⇌ H2 [periplasm]
   Genes: WP_066136714.1

34. Mercury (Hg+2) transport via diffusion (extracellular to periplasm)
   Hg2+ [extracellular space] ⇌ Hg2+ [periplasm]

35. 3-(3-hydroxyphenyl)propionate transport via diffusion (extracellular to periplasm)
   3-(3-hydroxy-phenyl)propionate [extracellular space] ⇌ 3-(3-hydroxy-phenyl)propionate [periplasm]

36. Proton transport via diffusion (extracellular to periplasm)
   H+ [extracellular space] ⇌ H+ [periplasm]
   Genes: WP_066136714.1

37. Hypoxanthine transport via diffusion (extracellular to periplasm)
   Hypoxanthine [extracellular space] ⇌ Hypoxanthine [periplasm]
   Genes: WP_066136714.1

38. L-isoleucine transport via diffusion (extracellular to periplasm)
   L-Isoleucine [extracellular space] ⇌ L-Isoleucine [periplasm]
   Genes: WP_066136714.1

39. Isethionate transport via diffusion (extracellular to periplasm)
   Isethionic acid [extracellular space] ⇌ Isethionic acid [periplasm]
   Genes: WP_066136714.1

40. Potassium transport via diffusion (extracellular to periplasm)
   Potassium [extracellular space] ⇌ Potassium [periplasm]
   Genes: WP_066136714.1

41. L-leucine transport via diffusion (extracellular to periplasm)
   L-Leucine [extracellular space] ⇌ L-Leucine [periplasm]
   Genes: WP_066136714.1

42. L-lysine transport via diffusion (extracellular to periplasm)
   L-Lysine [extracellular space] ⇌ L-Lysine [periplasm]
   Genes: WP_066136714.1

43. Melibiose transport via diffusion (extracellular to periplasm)
   Melibiose [extracellular space] ⇌ Melibiose [periplasm]

44. Methanol transport via diffusion (extracellular to periplasm)
   Methanol [extracellular space] ⇌ Methanol [periplasm]
   Genes: WP_066136714.1

45. Magnesium (Mg+2) transport via diffusion (extracellular to periplasm)
   Magnesium [extracellular space] ⇌ Magnesium [periplasm]
   Genes: WP_066136714.1

46. Manganese (Mn+2) transport via diffusion (extracellular to periplasm)
   Mn2+ [extracellular space] ⇌ Mn2+ [periplasm]
   Genes: WP_066136714.1

47. Methanesulfonate transport via diffusion (extracellular to periplasm)
   Methanesulfonate [extracellular space] ⇌ Methanesulfonate [periplasm]
   Genes: WP_066136714.1

48. Sodium transport via diffusion (extracellular to periplasm)
   Sodium [extracellular space] ⇌ Sodium [periplasm]
   Genes: WP_066136714.1

49. Ammonia transport via diffusion (extracellular to periplasm)
   Ammonium [extracellular space] ⇌ Ammonium [periplasm]
   Genes: WP_066136714.1 (can also be spontaneous)

50. Nickel transport via diffusion (extracellular to periplasm)
   Nickel [extracellular space] ⇌ Nickel [periplasm]
   Genes: WP_066136714.1

51. Nitrite transport via diffusion (extracellular to periplasm)
   Nitrite [extracellular space] ⇌ Nitrite [periplasm]
   Genes: WP_066136714.1

52. Nitrate transport via diffusion (extracellular to periplasm)
   Nitrate [extracellular space] ⇌ Nitrate [periplasm]
   Genes: WP_066136714.1

53. Phosphate transport via diffusion (extracellular to periplasm)
   Phosphate [extracellular space] ⇌ Phosphate [periplasm]
   Genes: WP_066136714.1

54. Pantothenate transport via diffusion (extracellular to periplasm)
   (R)-Pantothenate [extracellular space] ⇌ (R)-Pantothenate [periplasm]

55. Propionate transport via diffusion
   Propionate (n-C3:0) [extracellular space] ⇌ Propionate (n-C3:0) [periplasm]
   Genes: WP_066136714.1

56. Putrescine transport via diffusion (extracellular to periplasm)
   Putrescine [extracellular space] ⇌ Putrescine [periplasm]

57. Pyruvate transport via diffusion (extracellular to periplasm)
   Pyruvate [extracellular space] ⇌ Pyruvate [periplasm]
   Genes: WP_066136714.1

58. Raffinose transport transport via diffusion extracellular to periplasm
   Raffinose [extracellular space] ⇌ Raffinose [periplasm]
   Genes: WP_066146551.1

59. Salicin transport transport via diffusion extracellular to periplasm
   Salicin [extracellular space] ⇌ Salicin [periplasm]
   Genes: WP_066146551.1

60. L-serine transport via diffusion (extracellular to periplasm)
   L-Serine [extracellular space] ⇌ L-Serine [periplasm]

61. Shikimate transport via diffusion (extracellular to periplasm)
   Shikimate [extracellular space] ⇌ Shikimate [periplasm]

62. Sulfate transport via diffusion (extracellular to periplasm)
   Sulfate [extracellular space] ⇌ Sulfate [periplasm]
   Genes: WP_066136714.1

63. Sucrose transport transport via diffusion (extracellular to periplasm)
   Sucrose [extracellular space] ⇌ Sucrose [periplasm]

64. Taurine transport via diffusion (extracellular to periplasm)
   Taurine [extracellular space] ⇌ Taurine [periplasm]
   Genes: WP_066136714.1

65. Uracil transport via diffusion (extracellular to periplasm)
   Uracil [extracellular space] ⇌ Uracil [periplasm]

66. Urea transport via diffusion (extracellular to periplasm)
   Urea [extracellular space] ⇌ Urea [periplasm]
   Genes: WP_082788711.1

67. L-valine transport via diffusion (extracellular to periplasm)
   L-Valine [extracellular space] ⇌ L-Valine [periplasm]
   Genes: WP_066136714.1

68. D-xylose transport via diffusion (extracellular to periplasm)
   D-Xylose [extracellular space] ⇌ D-Xylose [periplasm]

69. L-xylulose transport via diffusion (extracellular to periplasm)
   L-Xylulose [extracellular space] ⇌ L-Xylulose [periplasm]

70. Zinc (Zn+2) transport via diffusion (extracellular to periplasm)
   Zinc [extracellular space] ⇌ Zinc [periplasm]
   Genes: WP_066136714.1

Genes: WP_066136714.1, WP_066146551.1, WP_082788711.1

Subsystem: Transport, Outer Membrane Porin